Fructose and mannose metabolism in Flavobacterium frigidarium
Subsystem of Flavobacterium_frigidarium_S25_bc21__testmultiplegenomes.RAST.fbamodel (TheMEMOLab/SalmonMicrobialGenomeAtlas_SMGA), a genome-scale metabolic model of Flavobacterium frigidarium. It holds 9 reactions and 10 genes.
The model file names no subsystems; reactions are grouped by the subsystem or pathway that their identifiers have in BiGG, VMH, KEGG or MetaCyc, so a group may be only a fragment of its pathway.

1. D-Fructose 1-phosphate D-glyceraldehyde-3-phosphate-lyase (rxn01870_c0), EC 4.1.2.13
   D-fructose-1-phosphate <=> Glycerone-phosphate + D-Glyceraldehyde  (cytosol_0)
   Genes: Flavobacterium_frigidarium_S25_bc21__testmultiplegenomes.RAST.CDS.1261

2. ATP:D-fructose-1-phosphate 6-phosphotransferase (rxn01492_c0), EC 2.7.1.56
   ATP + D-fructose-1-phosphate => ADP + H+ + D-fructose-1,6-bisphosphate  (cytosol_0)
   Genes: Flavobacterium_frigidarium_S25_bc21__testmultiplegenomes.RAST.CDS.1882

3. GDP-L-fucose:NADP+ 4-oxidoreductase (3,5-epimerizing) (rxn03962_c0), EC 1.1.1.271
   NADP + GDP-L-fucose <=> NADPH + H+ + GDP-4-dehydro-D-rhamnose  (cytosol_0)
   Genes: Flavobacterium_frigidarium_S25_bc21__testmultiplegenomes.RAST.CDS.1349

4. D-Mannitol:NAD+ 2-oxidoreductase (rxn00629_c0), EC 1.1.1.11, 1.1.1.124, 1.1.1.138
   NAD + D-Mannitol <=> NADH + H+ + D-Fructose  (cytosol_0)
   Genes: Flavobacterium_frigidarium_S25_bc21__testmultiplegenomes.RAST.CDS.12 or Flavobacterium_frigidarium_S25_bc21__testmultiplegenomes.RAST.CDS.14

5. D-Mannose 6-phosphate 1,6-phosphomutase (rxn01329_c0), EC 5.4.2.8
   D-mannose-6-phosphate <=> D-Mannose1-phosphate  (cytosol_0)
   Genes: Flavobacterium_frigidarium_S25_bc21__testmultiplegenomes.RAST.CDS.95 or Flavobacterium_frigidarium_S25_bc21__testmultiplegenomes.RAST.CDS.238

6. GTP:alpha-D-mannose-1-phosphate guanylyltransferase (rxn00641_c0), EC 2.7.7.13
   GTP + D-Mannose1-phosphate => PPi + GDP-mannose  (cytosol_0)
   Genes: Flavobacterium_frigidarium_S25_bc21__testmultiplegenomes.RAST.CDS.1084

7. GDP mannose 4 6 hydro lyase GDP 4 dehydro 6 deoxy D mannose forming (rxn00642_c0), EC 4.2.1.47
   GDP-mannose => H2O + GDP-4-dehydro-D-rhamnose  (cytosol_0)
   Genes: Flavobacterium_frigidarium_S25_bc21__testmultiplegenomes.RAST.CDS.1347

8. GDP mannose mannophosphohydrolase (rxn00639_c0), EC 3.6.1.-, 3.6.1.21
   H2O + GDP-mannose <=> 2 H+ + GMP + D-Mannose1-phosphate  (cytosol_0)
   Genes: Flavobacterium_frigidarium_S25_bc21__testmultiplegenomes.RAST.CDS.2483

9. GDP:D-mannose-1-phosphate guanylyltransferase (rxn00640_c0), EC 2.7.7.22
   GDP + D-Mannose1-phosphate => Phosphate + GDP-mannose  (cytosol_0)
   Genes: Flavobacterium_frigidarium_S25_bc21__testmultiplegenomes.RAST.CDS.1084

Genes: Flavobacterium_frigidarium_S25_bc21__testmultiplegenomes.RAST.CDS.1261, Flavobacterium_frigidarium_S25_bc21__testmultiplegenomes.RAST.CDS.1347, Flavobacterium_frigidarium_S25_bc21__testmultiplegenomes.RAST.CDS.1084, Flavobacterium_frigidarium_S25_bc21__testmultiplegenomes.RAST.CDS.1882, Flavobacterium_frigidarium_S25_bc21__testmultiplegenomes.RAST.CDS.2483, Flavobacterium_frigidarium_S25_bc21__testmultiplegenomes.RAST.CDS.1349, Flavobacterium_frigidarium_S25_bc21__testmultiplegenomes.RAST.CDS.12, Flavobacterium_frigidarium_S25_bc21__testmultiplegenomes.RAST.CDS.14, Flavobacterium_frigidarium_S25_bc21__testmultiplegenomes.RAST.CDS.95, Flavobacterium_frigidarium_S25_bc21__testmultiplegenomes.RAST.CDS.238